Purine nucleoside salvage in Leeuwenhoekiella blandensis MED217

Class: Purine metabolism. Proteins placed by automatic annotation (unreviewed entries).

Other members. Genes: MED217_16075 (A3XI17)
